Folate metabolism in Achromobacter xylosoxidans ERR2221245
Subsystem of AGORA2 Achromobacter xylosoxidans ERR2221245, a genome-scale metabolic model of Achromobacter xylosoxidans ERR2221245, version 2.01. It holds 21 reactions and 16 genes.

1. 4-amino-4-deoxychorismate synthase, EC 2.6.1.85
   chorismate + L-glutamine => 4-amino-4-deoxychorismate + L-glutamate  (cytosol)
   Genes: ERR2221245.contigs.RAST.CDS.3883 or ERR2221245.contigs.RAST.CDS.3883 or ERR2221245.contigs.RAST.CDS.2284

2. 4-aminobenzoate synthase, EC 4.1.3.38
   4-amino-4-deoxychorismate => 4-Aminobenzoate + proton + Pyruvate  (cytosol)
   Genes: ERR2221245.contigs.RAST.CDS.2285

3. dihydropteroate synthase, EC 2.5.1.15
   2-Amino-4-hydroxy-6-hydroxymethyl-7,8-dihydropteridine + 4-Aminobenzoate => Dihydropteroate + Water  (cytosol)
   Genes: ERR2221245.contigs.RAST.CDS.451

4. dihydrofolate synthase, EC 6.3.2.12
   ATP + Dihydropteroate + L-glutamate => ADP + 7,8-Dihydrofolate + proton + hydrogenphosphate  (cytosol)
   Genes: ERR2221245.contigs.RAST.CDS.5253 and ERR2221245.contigs.RAST.CDS.5253

5. dihydrofolate reductase, EC 1.5.1.3
   7,8-Dihydrofolate + Nicotinamide adenine dinucleotide phosphate <=> Folate + Nicotinamide adenine dinucleotide phosphate - reduced  (cytosol)
   Genes: ERR2221245.contigs.RAST.CDS.3594

6. Dihydrofolate Reductase, EC 1.5.1.3
   7,8-Dihydrofolate + proton + Nicotinamide adenine dinucleotide phosphate - reduced <=> Nicotinamide adenine dinucleotide phosphate + 5,6,7,8-Tetrahydrofolate  (cytosol)
   Genes: ERR2221245.contigs.RAST.CDS.3594

7. TetrahydrofolateL-glutamate gamma-ligase (ADP-forming), EC 6.3.2.17
   ATP + L-glutamate + 5,6,7,8-Tetrahydrofolate => ADP + proton + hydrogenphosphate + Tetrahydrofolyl-[Glu](2)  (cytosol)
   Genes: ERR2221245.contigs.RAST.CDS.5253 and ERR2221245.contigs.RAST.CDS.5253

8. dihydropteroate synthase, EC 2.5.1.15
   2-Amino-4-hydroxy-6-hydroxymethyl-7,8-dihydropteridine diphosphate + 4-Aminobenzoate => Dihydropteroate + Diphosphate  (cytosol)
   Genes: ERR2221245.contigs.RAST.CDS.451

9. Folylpolyglutamate Synthetase (10Fthf), EC 6.3.2.17
   10-Formyltetrahydrofolate + ATP + 4 L-glutamate => 10-formyltetrahydrofolate-[Glu](5) + ADP + 3 Water + proton + hydrogenphosphate  (cytosol)
   Genes: ERR2221245.contigs.RAST.CDS.5253 and ERR2221245.contigs.RAST.CDS.5253

10. alkaline phosphatase (Dihydroneopterin), EC 3.1.3.1
   7,8-dihydroneopterin 3-triphosphate(4-) + 3 Water => Dihydroneopterin + 2 proton + 3 hydrogenphosphate  (cytosol)
   Genes: ERR2221245.contigs.RAST.CDS.640

11. dihydroneopterin aldolase, EC 4.1.2.25
   Dihydroneopterin => 2-Amino-4-hydroxy-6-hydroxymethyl-7,8-dihydropteridine + glycolaldehyde  (cytosol)
   Genes: ERR2221245.contigs.RAST.CDS.3872

12. 2-amino-4-hydroxy-6-hydroxymethyldihydropteridine diphosphokinase, EC 2.7.6.3
   2-Amino-4-hydroxy-6-hydroxymethyl-7,8-dihydropteridine + ATP => 2-Amino-4-hydroxy-6-hydroxymethyl-7,8-dihydropteridine diphosphate + AMP + proton  (cytosol)
   Genes: ERR2221245.contigs.RAST.CDS.2340

13. 5-Formethyltetrahydrofolate Cyclo-Ligase, EC 6.3.3.2
   5-formyltetrahydrofolate(2-) + ATP => ADP + 5,10-Methenyltetrahydrofolate + hydrogenphosphate  (cytosol)
   Genes: ERR2221245.contigs.RAST.CDS.3033

14. Methenyltetrahydrofolate Cyclohydrolase, EC 3.5.4.9
   Water + 5,10-Methenyltetrahydrofolate <=> 10-Formyltetrahydrofolate + proton  (cytosol)
   Genes: ERR2221245.contigs.RAST.CDS.121 and ERR2221245.contigs.RAST.CDS.121

15. formyltetrahydrofolate deformylase, EC 3.5.1.10
   10-Formyltetrahydrofolate + Water => Formate + proton + 5,6,7,8-Tetrahydrofolate  (cytosol)
   Genes: ERR2221245.contigs.RAST.CDS.2312

16. Methylenetetrahydrofolate Dehydrogenase (NADP), EC 1.5.1.5
   5,10-Methylenetetrahydrofolate + Nicotinamide adenine dinucleotide phosphate <=> 5,10-Methenyltetrahydrofolate + Nicotinamide adenine dinucleotide phosphate - reduced  (cytosol)
   Genes: ERR2221245.contigs.RAST.CDS.121 and ERR2221245.contigs.RAST.CDS.121

17. methylenetetrahydrofolate reductase NADPH2, EC 1.5.1.20
   5-Methyltetrahydrofolate + Nicotinamide adenine dinucleotide phosphate <=> 2 proton + 5,10-Methylenetetrahydrofolate + Nicotinamide adenine dinucleotide phosphate - reduced  (cytosol)
   Genes: ERR2221245.contigs.RAST.CDS.3025 or ERR2221245.contigs.RAST.CDS.6295

18. GTP 7, 8-8, 9-Dihydrolase, EC 3.5.4.16
   GTP + Water => Formamidopyrimidine nucleoside triphosphate  (cytosol)
   Genes: ERR2221245.contigs.RAST.CDS.6007 or ERR2221245.contigs.RAST.CDS.5111

19. Formamidopyrimidine Nucleoside Triphosphate 7, 8-8, 9-Dihydrolase, EC 3.5.4.16
   Formamidopyrimidine nucleoside triphosphate + Water => 2,5-Diaminopyrimidine nucleoside triphosphate + Formate + proton  (cytosol)
   Genes: ERR2221245.contigs.RAST.CDS.6007 or ERR2221245.contigs.RAST.CDS.5111

20. GTP 7, 8-8, 9-Dihydrolase, EC 3.5.4.16
   2,5-Diaminopyrimidine nucleoside triphosphate => 2,5-Diamino-6-(5-triphosphoryl-3,4-trihydroxy-2-oxopentyl)- amino-4-oxopyrimidine  (cytosol)
   Genes: ERR2221245.contigs.RAST.CDS.6007 or ERR2221245.contigs.RAST.CDS.5111

21. 2-Amino-4-Hydroxy-6- (Erythro-1, 2, 3-Trihydroxypropyl) Dihydropteridine Triphosphate 7, 8-8, 9-Dihydrolase, EC 3.5.4.16
   7,8-dihydroneopterin 3-triphosphate(4-) + Water => 2,5-Diamino-6-(5-triphosphoryl-3,4-trihydroxy-2-oxopentyl)- amino-4-oxopyrimidine  (cytosol)
   Genes: ERR2221245.contigs.RAST.CDS.6007 or ERR2221245.contigs.RAST.CDS.5111